L-arginine degradation via ADI pathway in Anaerosphaera multitolerans

Class: Amino-acid degradation. Proteins placed by automatic annotation (unreviewed entries).

Sub-pathway: carbamoyl phosphate from L-arginine
Step 1 of 2: arginine deiminase (EC 3.5.3.6). Genes: arcA (EF514_08755, A0A437S5G9)
  L-arginine + H2O = L-citrulline + NH4(+) [RHEA:19597]
